Organism: Pseudoalteromonas phenolica. Proteins placed by automatic annotation (unreviewed entries).

Member: methylisocitrate lyase (EC 4.1.3.30). Genes: prpB (PP2015_3495, A0A0S2K6S8)
  (2S,3R)-3-hydroxybutane-1,2,3-tricarboxylate = pyruvate + succinate [RHEA:16809]

Pathway: propanoate degradation (organic acid metabolism) in Pseudoalteromonas phenolica.
